Organism: Herbidospora galbida. Proteins placed by automatic annotation (unreviewed entries).

Member: N-acetylmuramic acid 6-phosphate etherase (EC 4.2.1.126). Genes: murQ (FDA94_17420, A0A4U3MEQ2)
  N-acetyl-D-muramate 6-phosphate + H2O = N-acetyl-D-glucosamine 6-phosphate + (R)-lactate [RHEA:26410]

Pathway: N-acetylmuramate degradation (amino-sugar metabolism) in Herbidospora galbida.
